A KEGG organism pathway
Organism: Halomonas aestuarii (Prokaryotes > Bacteria > other Gammaproteobacteria > Halomonas)
The steps and any description are KEGG's general ones. This genome's genes are matched to them by orthology.

Reaction sequence 1:
1) UDP-glucose => UDP-glucuronate. UDP-glucose + H2O + 2 NAD+ <=> UDP-glucuronate + 2 NADH + 2 H+ (R00286, EC 1.1.1.22). Catalysed by UDPglucose 6-dehydrogenase: BOX17_14800, BOX17_03115, BOX17_15605.
2) UDP-glucuronate <=> UDP-D-galacturonate (R01385, EC 5.1.3.6). Catalysed by UDP-glucuronate 4-epimerase: BOX17_14795.

Further reactions:
* D-Glucuronolactone <=> D-Glucarate. D-Glucuronolactone + NAD+ + 2 H2O <=> D-Glucarate + NADH + H+ (R02957, EC 1.2.1.3). Catalysed by aldehyde dehydrogenase (NAD+): BOX17_07320.
* 2,5-Dioxopentanoate <=> 2-Oxoglutarate. 2,5-Dioxopentanoate + NADP+ + H2O <=> 2-Oxoglutarate + NADPH + H+ (R00264, EC 1.2.1.3). Catalysed by aldehyde dehydrogenase (NAD+): BOX17_07320.

The pathway described above: Ascorbate and aldarate metabolism - Halomonas aestuarii
KEGG pathway hsi00053
Class: Metabolism > Carbohydrate metabolism

Modules complete in this genome:
* UDP-GlcA/GalA biosynthesis, UDP-Glc => UDP-GlcA => UDP-GalA (M00999)
